Phenylalanine metabolism - Blautia pseudococcoides
KEGG pathway byl00360
Organism: Blautia pseudococcoides (Prokaryotes > Bacteria > Clostridia > Blautia)
Derived from the reference map by orthology, which does not show that the pathway is active here.
Class: Metabolism > Amino acid metabolism

Reactions:
* Phenylacetic acid => Phenylacetyl-CoA. ATP + Phenylacetic acid + CoA <=> AMP + Diphosphate + Phenylacetyl-CoA (R02539, EC 6.2.1.30). Catalysed by phenylacetate-CoA ligase: A4V09_03485, A4V09_16175.
* trans-Cinnamate => Phenylpropanoate. Phenylpropanoate + NAD+ <=> trans-Cinnamate + NADH + H+ (R02252, EC 1.3.1.31). Catalysed by 2-enoate reductase: A4V09_01960, A4V09_08560.
* Phenylpyruvate <=> L-Phenylalanine. L-Phenylalanine + 2-Oxoglutarate <=> Phenylpyruvate + L-Glutamate (R00694, EC 2.6.1.1, 2.6.1.9). Catalysed by histidinol-phosphate aminotransferase: A4V09_21080; aspartate aminotransferase: A4V09_23090.
* 2-Phenylacetamide => Phenylacetic acid. 2-Phenylacetamide + H2O <=> Phenylacetic acid + Ammonia (R02540, EC 3.5.1.4). Catalysed by amidase: A4V09_07510, A4V09_20970.

Compounds on the reference map, across all species:
Pyruvate; Acetyl-CoA; Succinate; L-Phenylalanine; L-Tyrosine; Acetaldehyde; Succinyl-CoA; Fumarate; Phenylpyruvate; trans-Cinnamate; Benzoyl-CoA; Phenylacetyl-CoA; 2-Hydroxy-2,4-pentadienoate; Phenylacetaldehyde; 4-Hydroxyphenylacetate; 3-(2-Hydroxyphenyl)propanoate; trans-2-Hydroxycinnamate; alpha-Oxo-benzeneacetic acid; 3-Oxoadipyl-CoA; D-Phenylalanine; 2-Phenylacetamide; 2-Hydroxy-3-phenylpropenoate; N-Acetyl-L-phenylalanine; 4-Hydroxy-2-oxopentanoate; 3-(2,3-Dihydroxyphenyl)propanoate; Phenylacetylglutamine; 2-Hydroxy-6-oxonona-2,4-diene-1,9-dioate; Phenethylamine; 3-Hydroxyphenylacetate; Phenylacetylglycine; Phenyllactate; Phenylpropanoate; 2-Hydroxyphenylacetate; Phenylethyl alcohol; 2,6-Dihydroxyphenylacetate; Phenylacetic acid; 3-(3-Hydroxyphenyl)propanoic acid; cis-3-(Carboxy-ethyl)-3,5-cyclo-hexadiene-1,2-diol; trans-3-Hydroxycinnamate; cis-3-(3-Carboxyethenyl)-3,5-cyclohexadiene-1,2-diol; trans-2,3-Dihydroxycinnamate; 2-Hydroxy-6-ketononatrienedioate; 5-Carboxy-2-pentenoyl-CoA; (3S)-3-Hydroxyadipyl-CoA; Phenylglyoxylyl-CoA; 3-Oxo-5,6-dehydrosuberyl-CoA; 3-Oxo-5,6-dehydrosuberyl-CoA semialdehyde; 2-Oxepin-2(3H)-ylideneacetyl-CoA; 2-(1,2-Epoxy-1,2-dihydrophenyl)acetyl-CoA

Related pathways:
* Glycolysis / Gluconeogenesis; Citrate cycle (TCA cycle); Tyrosine metabolism; Benzoate degradation; Phenylalanine, tyrosine and tryptophan biosynthesis; Styrene degradation
